One subsystem of EMBL GEMs Flammeovirga pacifica WPAGA1, a genome-scale metabolic model of Flammeovirga pacifica WPAGA1: 9 reactions and 12 genes.
The model file names no subsystems; reactions are grouped by the subsystem or pathway that their identifiers have in BiGG, VMH, KEGG or MetaCyc, so a group may be only a fragment of its pathway.

- Nicotinamide adenine dinucleotide phosphate + D-Serine ⇌ 2-Aminomalonate semialdehyde + H+ + Nicotinamide adenine dinucleotide phosphate - reduced in the cytosol. D-serine dehydrogenase, encoded by WP_044220203.1 or WP_044229406.1.
- Nicotinamide adenine dinucleotide phosphate + L-Serine ⇌ 2-Aminomalonate semialdehyde + H+ + Nicotinamide adenine dinucleotide phosphate - reduced in the cytosol. L-serine dehydrogenase (EC 1.1.1.276), encoded by WP_044220203.1 or WP_044229406.1.
- L-Serine + 5,6,7,8-Tetrahydrofolate ⇌ Glycine + H2O + 5,10-Methylenetetrahydrofolate in the cytosol. Glycine hydroxymethyltransferase, reversible (EC 2.1.2.1), encoded by WP_044228554.1.
- Acetyl-CoA + Glycine ⇌ L-2-Amino-3-oxobutanoate + Coenzyme A in the cytosol. Glycine C-acetyltransferase (EC 2.3.1.37), encoded by WP_044217358.1 or WP_044225321.1.
- ATP + (R)-Glycerate → D-Glycerate 2-phosphate + ADP + H+ in the cytosol. Glycerate kinase (EC 2.7.1.31), encoded by WP_044221999.1.
- 3-Phospho-D-glycerate + Nicotinamide adenine dinucleotide → 3-Phosphohydroxypyruvate + H+ + Nicotinamide adenine dinucleotide - reduced in the cytosol. Phosphoglycerate dehydrogenase (EC 1.1.1.95), encoded by WP_044218850.1 or WP_044222913.1.
- 3-Phosphohydroxypyruvate + L-Glutamate → 2-Oxoglutarate + O-Phospho-L-serine in the cytosol. Phosphoserine transaminase (EC 2.6.1.52), encoded by WP_044219257.1.
- L-Serine → Ammonium + Pyruvate in the cytosol. L-serine deaminase (EC 4.3.1.19), encoded by WP_044225268.1 and WP_044228440.1.
- Nicotinamide adenine dinucleotide + L-Threonine → L-2-Amino-3-oxobutanoate + H+ + Nicotinamide adenine dinucleotide - reduced in the cytosol. L-threonine dehydrogenase (EC 1.1.1.103), encoded by WP_044217361.1.

Subsystem: Glycine and Serine Metabolism